Pathway: One carbon pool by folate - Aeribacillus pallidus
KEGG pathway apak00670
Organism: Aeribacillus pallidus (Prokaryotes > Bacteria > Bacilli > Aeribacillus)
Projected from a reference pathway through KEGG orthologs, so not all of it need apply to this organism.
Only part of this genome's gene assignments is listed here.
Class: Metabolism > Metabolism of cofactors and vitamins

C1-unit interconversion, prokaryotes (module M00140, partly present):
Step 1: Tetrahydrofolate <=> 5,10-Methylenetetrahydrofolate. 5,10-Methylenetetrahydrofolate + Glycine + H2O <=> Tetrahydrofolate + L-Serine (R00945, EC 2.1.2.1). Catalysed by glycine hydroxymethyltransferase: AP3564_03945.
Step 2: 5,10-Methylenetetrahydrofolate <=> 5,10-Methenyltetrahydrofolate. 5,10-Methylenetetrahydrofolate + NADP+ <=> 5,10-Methenyltetrahydrofolate + NADPH (R01220, EC 1.5.1.5). Catalysed by methylenetetrahydrofolate dehydrogenase (NADP+) / methenyltetrahydrofolate cyclohydrolase: AP3564_17850.
Step 3: 5,10-Methenyltetrahydrofolate <=> 10-Formyltetrahydrofolate. 5,10-Methenyltetrahydrofolate + H2O <=> 10-Formyltetrahydrofolate + H+ (R01655, EC 3.5.4.9). Catalysed by methylenetetrahydrofolate dehydrogenase (NADP+) / methenyltetrahydrofolate cyclohydrolase: AP3564_17850.
Step 4: 10-Formyltetrahydrofolate <=> Tetrahydrofolate. Reaction R00943.

Further reactions:
L-Methionine => S-Adenosyl-L-methionine. Orthophosphate + Diphosphate + S-Adenosyl-L-methionine <=> ATP + L-Methionine + H2O (R00177, EC 2.5.1.6). Catalysed by S-adenosylmethionine synthetase: AP3564_09565.
5-Methyltetrahydrofolate <=> Tetrahydrofolate. 5-Methyltetrahydrofolate + L-Homocysteine <=> Tetrahydrofolate + L-Methionine (R00946, EC 2.1.1.13). Catalysed by 5-methyltetrahydrofolate--homocysteine methyltransferase: AP3564_09975; methionine synthase / methylenetetrahydrofolate reductase (NADH): AP3564_09980.
Tetrahydrofolate <=> 5,10-Methylenetetrahydrofolate. [Protein]-S8-aminomethyldihydrolipoyllysine + Tetrahydrofolate <=> Dihydrolipoylprotein + 5,10-Methylenetetrahydrofolate + Ammonia (R04125, EC 2.1.2.10). Catalysed by glycine cleavage system T protein (aminomethyltransferase): AP3564_18030.
5,10-Methylenetetrahydrofolate <=> Dihydrofolate. dUMP + 5,10-Methylenetetrahydrofolate <=> Dihydrofolate + dTMP (R02101, EC 2.1.1.45). Catalysed by thymidylate synthase: AP3564_12825.
Dihydrofolate <=> Tetrahydrofolate. Tetrahydrofolate + NAD+ <=> Dihydrofolate + NADH + H+ (R00936, EC 1.5.1.3). Catalysed by dihydrofolate reductase: AP3564_12830.
Dihydrofolate <=> Tetrahydrofolate. Tetrahydrofolate + NADP+ <=> Dihydrofolate + NADPH + H+ (R00939, EC 1.5.1.3). Catalysed by dihydrofolate reductase: AP3564_12830.
5,10-Methylenetetrahydrofolate => 5-Methyltetrahydrofolate. 5-Methyltetrahydrofolate + NAD+ <=> 5,10-Methylenetetrahydrofolate + NADH + H+ (R07168, EC 1.5.1.54). Catalysed by methylenetetrahydrofolate reductase (NADH): AP3564_00230; methionine synthase / methylenetetrahydrofolate reductase (NADH): AP3564_09980.
5,10-Methenyltetrahydrofolate => Folinic acid. Folinic acid <=> 5,10-Methenyltetrahydrofolate + H2O (R02300, EC 2.1.2.10). Catalysed by glycine cleavage system T protein (aminomethyltransferase): AP3564_18030.
Folinic acid => 5,10-Methenyltetrahydrofolate. ATP + Folinic acid + H+ <=> ADP + Orthophosphate + 5,10-Methenyltetrahydrofolate (R02301, EC 6.3.3.2). Catalysed by 5-formyltetrahydrofolate cyclo-ligase: AP3564_00695, AP3564_18145.
5,10-Methenyltetrahydrofolate => Tetrahydrofolate. 5'-Phosphoribosylglycinamide + 5,10-Methenyltetrahydrofolate + H2O <=> 5'-Phosphoribosyl-N-formylglycinamide + Tetrahydrofolate (R04326, EC 2.1.2.2). Catalysed by phosphoribosylglycinamide formyltransferase 1: AP3564_00770.
10-Formyltetrahydrofolate => Tetrahydrofolate. 10-Formyltetrahydrofolate + H2O <=> Formate + Tetrahydrofolate (R00944, EC 3.5.1.10). Catalysed by formyltetrahydrofolate deformylase: AP3564_08830.
10-Formyltetrahydrofolate <=> Tetrahydrofolate. 10-Formyltetrahydrofolate + 5'-Phosphoribosylglycinamide <=> Tetrahydrofolate + 5'-Phosphoribosyl-N-formylglycinamide (R04325, EC 2.1.2.2). Catalysed by phosphoribosylglycinamide formyltransferase 1: AP3564_00770.
10-Formyltetrahydrofolate <=> Tetrahydrofolate. 10-Formyltetrahydrofolate + 1-(5'-Phosphoribosyl)-5-amino-4-imidazolecarboxamide <=> Tetrahydrofolate + 1-(5'-Phosphoribosyl)-5-formamido-4-imidazolecarboxamide (R04560, EC 2.1.2.3). Catalysed by phosphoribosylaminoimidazolecarboxamide formyltransferase / IMP cyclohydrolase: AP3564_00775.
Folate => Tetrahydrofolate. Tetrahydrofolate + 2 NAD+ <=> Folate + 2 NADH + 2 H+ (R00937, EC 1.5.1.3). Catalysed by dihydrofolate reductase: AP3564_12830.
Folate => Tetrahydrofolate. Tetrahydrofolate + 2 NADP+ <=> Folate + 2 NADPH + 2 H+ (R00940, EC 1.5.1.3). Catalysed by dihydrofolate reductase: AP3564_12830.
Folate <=> Dihydrofolate. Dihydrofolate + NAD+ <=> Folate + NADH + H+ (R02235, EC 1.5.1.3). Catalysed by dihydrofolate reductase: AP3564_12830.
Folate <=> Dihydrofolate. Dihydrofolate + NADP+ <=> Folate + NADPH + H+ (R02236, EC 1.5.1.3). Catalysed by dihydrofolate reductase: AP3564_12830.

Other genes on the map:
AP3564_18025: glycine dehydrogenase (aminomethyl-transferring) [K00282; EC 1.4.4.2]
AP3564_18020: glycine dehydrogenase (aminomethyl-transferring) [K00283; EC 1.4.4.2]
AP3564_07500: dihydrolipoyl dehydrogenase [K00382; EC 1.8.1.4]
AP3564_12595: dihydrolipoyl dehydrogenase [K00382; EC 1.8.1.4]
AP3564_17790: dihydrolipoyl dehydrogenase [K00382; EC 1.8.1.4]

Modules complete in this genome:
Glycine cleavage system (M00621)
